Organism: Aquimarina algicola. Proteins placed by automatic annotation (unreviewed entries).

Sub-pathway: (S)-tetrahydrodipicolinate from L-aspartate
Step 1 of 4: aspartate kinase (EC 2.7.2.4). Genes: FHK87_18080 (A0A504IZB4), FHK87_22610 (A0A504J541)
  L-aspartate + ATP = 4-phospho-L-aspartate + ADP [RHEA:23776]
Step 1 of 4: aspartate kinase (EC 2.7.2.4); homoserine dehydrogenase (EC 1.1.1.3). Genes: thrA (FHK87_11575, A0A504J5W9), thrA (FHK87_01850, A0A504JDT4)
  L-aspartate + ATP = 4-phospho-L-aspartate + ADP [RHEA:23776]
  L-homoserine + NAD(+) = L-aspartate 4-semialdehyde + NADH + H(+) [RHEA:15757]
  L-homoserine + NADP(+) = L-aspartate 4-semialdehyde + NADPH + H(+) [RHEA:15761]
Step 2 of 4: aspartate-semialdehyde dehydrogenase (EC 1.2.1.11). Genes: asd (FHK87_09135, A0A504JMT2)
  L-aspartate 4-semialdehyde + phosphate + NADP(+) = 4-phospho-L-aspartate + NADPH + H(+) [RHEA:24284]
Step 3 of 4: 4-hydroxy-tetrahydrodipicolinate synthase (EC 4.3.3.7). Genes: dapA (FHK87_22015, A0A504J0H8)
  L-aspartate 4-semialdehyde + pyruvate = (2S,4S)-4-hydroxy-2,3,4,5-tetrahydrodipicolinate + H2O + H(+) [RHEA:34171]
Step 4 of 4: 4-hydroxy-tetrahydrodipicolinate reductase (EC 1.17.1.8). Genes: dapB (FHK87_14760, A0A504JEI6)
  (S)-2,3,4,5-tetrahydrodipicolinate + NAD(+) + H2O = (2S,4S)-4-hydroxy-2,3,4,5-tetrahydrodipicolinate + NADH + H(+) [RHEA:35323]
  (S)-2,3,4,5-tetrahydrodipicolinate + NADP(+) + H2O = (2S,4S)-4-hydroxy-2,3,4,5-tetrahydrodipicolinate + NADPH + H(+) [RHEA:35331]

Sub-pathway: DL-2,6-diaminopimelate from LL-2,6-diaminopimelate
Step 1 of 1: diaminopimelate epimerase (EC 5.1.1.7). Genes: dapF (FHK87_21910, A0A504J0F4)
  (2S,6S)-2,6-diaminopimelate = meso-2,6-diaminopimelate [RHEA:15393]

Sub-pathway: L-lysine from DL-2,6-diaminopimelate
Step 1 of 1: diaminopimelate decarboxylase (EC 4.1.1.20). Genes: lysA (FHK87_17660, A0A504J836)
  meso-2,6-diaminopimelate + H(+) = L-lysine + CO2 [RHEA:15101]

Pathway: L-lysine biosynthesis via DAP pathway (amino-acid biosynthesis) in Aquimarina algicola.
